# DNA damage response > DNA repair polymerase activities > DNA polymerase kappa (POLK)

Organism: Daucus carota
Source: MapMan bin assignment (PLAZA 5.0)

Genes assigned to this bin (1):
- DCAR_021953

Identifier: 14.2.3
Parent bin: DNA damage response > DNA repair polymerase activities
